EMBL GEMs Roseovarius atlanticus R12B: Glutamate metabolism
Organism: Roseovarius atlanticus R12B
3 reactions and 10 genes.
The model file names no subsystems; reactions are grouped by the subsystem or pathway that their identifiers have in BiGG, VMH, KEGG or MetaCyc, so a group may be only a fragment of its pathway.

1. Glutamine synthetase (GLNS), EC 6.3.1.2
   ATP + L-Glutamate + Ammonium → ADP + L-Glutamine + H+ + Phosphate  (cytosol)
   Genes: WP_057790074.1 or WP_057790078.1 or WP_057793762.1 or WP_057793911.1 or WP_082630758.1

2. Glutamate synthase (NADPH) (GLUSy), EC 1.4.1.13
   2-Oxoglutarate + L-Glutamine + H+ + Nicotinamide adenine dinucleotide phosphate - reduced → 2 L-Glutamate + Nicotinamide adenine dinucleotide phosphate  (cytosol)
   Genes: (WP_057790418.1 and WP_057790420.1) or (WP_057790995.1 and WP_057791041.1)

3. Glutamate dehydrogenase  NAD (GLUDxi), EC 1.4.1.4
   L-Glutamate + H2O + Nicotinamide adenine dinucleotide → 2-Oxoglutarate + H+ + Nicotinamide adenine dinucleotide - reduced + Ammonium  (cytosol)
   Genes: WP_057794794.1